One subsystem of EMBL GEMs Streptacidiphilus albus JL83, a genome-scale metabolic model of Streptacidiphilus albus JL83: 4 reactions and 4 genes.
The model file names no subsystems; reactions are grouped by the subsystem or pathway that their identifiers have in BiGG, VMH, KEGG or MetaCyc, so a group may be only a fragment of its pathway.

1. FMNH2 dependent monooxygenase
   Reduced FMN + O2 + Taurine => Aminoacetaldehyde + FMN + H+ + H2O + Sulfite  (cytosol)
   Genes: WP_034087192.1

2. Aminoacetaldehyde oxidation
   Aminoacetaldehyde + H2O + NAD+ => Glycine + 2 H+ + NADH  (cytosol)
   Genes: WP_034087427.1

3. MSHAMID
   H2O + Bimane conjugated mycothiol (mtb) => 1D-myo-inositol 2-deoxy-D-glucopyranoside + Acetyl-cystine-bimane  (cytosol)
   Genes: WP_034088735.1

4. Mycothiol synthase
   Acetyl-CoA + Cys-1D-myo-inositol 2-deoxy-D-glucopyranoside => CoA + Mycothiol (reduced)  (cytosol)
   Genes: WP_034089163.1

Subsystem: Sulfur metabolism